Purine biosynthesis in Aulosira laxa NIES-50

Genome GCA_002368055.1 (Cyanobacteriota); 18 of 20 orthologous groups present.

- PurF, Glutamine phosphoribosylpyrophosphate amidotransferase (COG0034; EC 2.4.2.14): NIES50_34280 (BAZ74849.1, 499 aa)
- PurD, Phosphoribosylamine-glycine ligase (COG0151; EC 6.3.4.13): NIES50_52730 (BAZ76674.1, 429 aa)
- PurN, Folate-dependent phosphoribosylglycinamide formyltransferase (COG0299; EC 2.1.2.2): NIES50_64110 (BAZ77779.1, 224 aa)
- PurT, Formate-dependent phosphoribosylglycinamide formyltransferase (COG0027; EC 2.1.2.-): NIES50_41170 (BAZ75534.1, 389 aa)
- PurU, Formyltetrahydrofolate hydrolase (COG0788; EC 3.5.1.10): NIES50_06060 (BAZ72057.1, 297 aa)
- PurL1, Phosphoribosylformylglycinamidine (FGAM) synthase, synthetase domain (COG0046; EC 6.3.5.3): NIES50_34290 (BAZ74850.1, 1266 aa)
- PurL2, Phosphoribosylformylglycinamidine (FGAM) synthase, glutamine amidotransferase domain (COG0047; EC 6.3.5.3): NIES50_65040 (BAZ77871.1, 225 aa)
- PurS, Phosphoribosylformylglycinamidine (FGAM) synthase, PurS subunit (COG1828; EC 6.3.5.3): NIES50_65050 (BAZ77872.1, 92 aa)
- PurM, Phosphoribosylaminoimidazole (AIR) synthetase (COG0150; EC 6.3.3.1): NIES50_64180 (BAZ77786.1, 342 aa)
- PurK, Phosphoribosylaminoimidazole carboxylase (NCAIR synthetase) (COG0026; EC 6.3.4.18): NIES50_12710 (BAZ72717.1, 386 aa)
- PurE, Phosphoribosylcarboxyaminoimidazole (NCAIR) mutase (COG0041; EC 5.4.99.18): NIES50_12950 (BAZ72741.1, 173 aa)
- PurC, Phosphoribosylaminoimidazole-succinocarboxamide (SAICAR) synthase (COG0152; EC 6.3.2.6): NIES50_36040 (BAZ75024.1, 245 aa)
- PurB, Adenylosuccinate lyase (COG0015; EC 4.3.2.2): NIES50_16680 (BAZ73109.1, 431 aa)
- PurH, Phosphoribosylaminoimidazolecarboxamide formyltransferase (AICAR transformylase) (COG0138; EC 2.1.2.3): NIES50_57450 (BAZ77142.1, 513 aa)
- PurA, Adenylosuccinate synthase (COG0104; EC 6.3.4.4): NIES50_65170 (BAZ77884.1, 447 aa)
- GuaB, IMP dehydrogenase/GMP reductase (COG0516; EC 1.1.1.205): NIES50_09000 (BAZ72346.1, 387 aa)
- GuaA1, GMP synthase, glutamine amidotransferase domain (COG0518; EC 6.3.5.2): NIES50_47370 (BAZ76139.1, 232 aa), NIES50_60650 (BAZ77436.1, 540 aa)
- GuaA2, GMP synthase, PP-ATPase domain/subunit (COG0519; EC 6.3.5.2): NIES50_60650 (BAZ77436.1, 540 aa)
Not found in this genome: PurP (COG1759), PurO (COG3363)
